Pyrimidine metabolism in Atopococcus tabaci DSM 17538
Subsystem of EMBL GEMs Atopococcus tabaci DSM 17538, a genome-scale metabolic model of Atopococcus tabaci DSM 17538. It holds 5 reactions and 5 genes.
The model file names no subsystems; reactions are grouped by the subsystem or pathway that their identifiers have in BiGG, VMH, KEGG or MetaCyc, so a group may be only a fragment of its pathway.

1. DCMP deaminase (DCMPDA), EC 3.5.4.12
   DCMP + H+ + H2O <-> DUMP + Ammonium  (cytosol)
   Genes: WP_035445067.1

2. Pyrimidine-nucleoside phosphorylase (cytosine) (PYNP1), EC 2.4.2.2
   Cytosine + Alpha-D-Ribose 1-phosphate -> Cytidine + Phosphate  (cytosol)
   Genes: WP_028273661.1

3. ITP:cytidine 5'-phosphotransferase (ITCY), EC 2.7.1.48
   Cytidine + ITP -> CMP + H+ + IDP  (cytosol)
   Genes: WP_028274698.1 or WP_028274722.1

4. Pyruvate kinase(5) (PYK5), EC 2.7.1.40
   H+ + IDP + Phosphoenolpyruvate -> ITP + Pyruvate  (cytosol)
   Genes: WP_028273471.1

5. Uridine kinase (ITP:Uridine) (URIK3), EC 2.7.1.48
   ITP + Uridine -> H+ + IDP + UMP  (cytosol)
   Genes: WP_028274698.1 or WP_028274722.1